MapMan bin: Cellular respiration > tricarboxylic acid cycle > succinate dehydrogenase complex > assembly
Species: Sorghum bicolor
Database: MapMan bin assignment (PLAZA 5.0)
Identifier: 2.3.6.2
Parent bin: Cellular respiration > tricarboxylic acid cycle > succinate dehydrogenase complex
Child terms with annotated genes: Cellular respiration > tricarboxylic acid cycle > succinate dehydrogenase complex > assembly > flavinylation factor (SDHAF2) (1); Cellular respiration > tricarboxylic acid cycle > succinate dehydrogenase complex > assembly > assembly factor (SDHAF4) (2)

Cellular respiration > tricarboxylic acid cycle > succinate dehydrogenase complex > assembly > flavinylation factor (SDHAF2) (1):
LOC8083167

Cellular respiration > tricarboxylic acid cycle > succinate dehydrogenase complex > assembly > assembly factor (SDHAF4) (2):
- LOC8071345 (succinate dehydrogenase assembly factor 4, mitochondrial)
- LOC8071346 (succinate dehydrogenase assembly factor 4, mitochondrial)
